MapMan bin: External stimuli response > gravity > sensing and signalling > signalling protein factor (LAZY)
Species: Allium sativum
Database: MapMan bin assignment (PLAZA 5.0)
Identifier: 26.3.1.2
Parent bin: External stimuli response > gravity > sensing and signalling

Genes assigned to this bin (3):
- Asa4G00178
- Asa8G03798
- Asa0G00343
